A KEGG organism pathway
Organism: Erwinia pyrifoliae DSM 12163 (Prokaryotes > Bacteria > Enterobacteria > Erwinia)
The steps and any description are KEGG's general ones. This genome's genes are matched to them by orthology.

[Genes]
* fliE (EPYR_00983): Flagellar hook-basal body complex protein FliE [K02408]
* fliE (EPYR_02269): Flagellar hook-basal body complex protein FliE [K02408]
* fliF (EPYR_00984): Flagellar M-ring protein FliF [K02409]
* fliF (EPYR_02270): Flagellar M-ring protein FliF [K02409]
* fliG (EPYR_00985): Flagellar motor switch protein FliG [K02410]
* fliG (EPYR_02271): Flagellar motor switch protein FliG [K02410]
* fliH (EPYR_00986): Flagellar assembly protein FliH [K02411]
* fliH (EPYR_02272): Flagellar assembly protein FliH [K02411]
* fliI (EPYR_00987): flagellum-specific ATP synthase [K02412; EC 7.4.2.8]
* fliI (EPYR_02273): flagellum-specific ATP synthase [K02412; EC 7.4.2.8]
* fliJ (EPYR_00988): Flagellar FliJ protein [K02413]
* fliJ (EPYR_02274): Flagellar FliJ protein [K02413]
* fliK (EPYR_00989): Flagellar hook-length control protein FliK [K02414]
* fliK (EPYR_02275): Flagellar hook-length control protein FliK [K02414]
* fliL (EPYR_00990): Flagellar FliL protein [K02415]
* fliL (EPYR_02276): Flagellar FliL protein [K02415]
* fliM (EPYR_00991): Flagellar motor switch protein FliM [K02416]
* fliM (EPYR_02277): Flagellar motor switch protein FliM [K02416]
* fliN (EPYR_00992): Flagellar motor switch protein FliN [K02417]
* fliN (EPYR_02278): Flagellar motor switch protein FliN [K02417]
* fliO (EPYR_00993): Flagellar protein FliO [K02418]
* fliO (EPYR_02279): Flagellar protein FliO [K02418]
* fliP (EPYR_00994): Flagellar biosynthetic protein FliP precursor [K02419]
* fliP (EPYR_02280): Flagellar biosynthetic protein FliP precursor [K02419]
* fliQ (EPYR_00995): Flagellar biosynthetic protein FliQ [K02420]
* fliQ (EPYR_02281): Flagellar biosynthetic protein FliQ [K02420]
* fliR (EPYR_00996): Flagellar biosynthetic protein FliR [K02421]
* fliR (EPYR_02282): Flagellar biosynthetic protein FliR [K02421]
* flhE (EPYR_00976): Flagellar protein FlhE precursor [K03516]
* flhE (EPYR_01668): Flagellar protein FlhE precursor [K03516]
* flhA (EPYR_00977): Flagellar biosynthesis protein FlhA [K02400]
* flhA (EPYR_01667): flagellar biosynthesis protein FlhA [K02400]
* flhB (EPYR_00978): Flagellar biosynthetic protein FlhB [K02401]
* flhB (EPYR_01666): Flagellar biosynthetic protein FlhB [K02401]
* flgA (EPYR_01008): Flagella basal body P-ring formation protein flgA precursor [K02386]
* flgA (EPYR_02334): Flagella basal body P-ring formation protein flgA precursor [K02386]
* flgB (EPYR_01009): Flagellar basal-body rod protein flgB [K02387]
* flgB (EPYR_02333): Flagellar basal-body rod protein flgB [K02387]
* flgC (EPYR_01010): Flagellar basal-body rod protein flgC [K02388]
* flgC (EPYR_02332): Flagellar basal-body rod protein flgC [K02388]
* flgD (EPYR_01011): Basal-body rod modification protein flgD [K02389]
* flgD (EPYR_02331): Basal-body rod modification protein flgD [K02389]
* flgE (EPYR_01012): Flagellar basal body protein FlgE [K02390]
* flgE (EPYR_02330): Flagellar basal body protein FlgE [K02390]
* flgF (EPYR_01013): Flagellar basal-body rod protein flgF [K02391]
* flgF (EPYR_02329): Flagellar basal-body rod protein flgF [K02391]
* flgG (EPYR_01014): Flagellar basal-body rod protein flgG [K02392]
* flgG (EPYR_02328): Flagellar basal-body rod protein flgG [K02392]
* flgH (EPYR_01015): Flagellar L-ring protein precursor [K02393]
* flgH (EPYR_02327): Flagellar L-ring protein precursor [K02393]
* flgI (EPYR_01016): Flagellar P-ring protein precursor [K02394]
* flgI (EPYR_02326): Flagellar P-ring protein precursor [K02394]
* flgJ (EPYR_01017): flagellar protein FlgJ [K02395]
* flgJ (EPYR_02325): flagellar protein FlgJ [K02395]
* flgK (EPYR_01019): Flagellar hook-filament junction protein 1 [K02396]
* flgK (EPYR_02323): Flagellar hook-filament junction protein 1 [K02396]
* flgL (EPYR_01020): Flagellar hook-associated protein 3 FlgL [K02397]
* flgL (EPYR_02322): Flagellar hook-associated protein 3 [K02397]
* fliC (EPYR_01002): flagellin, filament structural protein FliC [K02406]
* fliC (EPYR_01612): flagellin, filament structural protein FliC [K02406]
* fliD (EPYR_01003): Flagellar hook-associated protein 2 [K02407]
* fliD (EPYR_01611): Flagellar hook-associated protein 2 [K02407]
* fliS (EPYR_01004): Flagellar protein FliS [K02422]
* fliS (EPYR_01610): Flagellar protein FliS [K02422]
* fliT (EPYR_01005): hypothetical protein [K02423]
* fliT (EPYR_01609): Flagellar protein fliT [K02423]
* motA (EPYR_01025): Chemotaxis protein motA (Motility protein A) [K02556]
* motA (EPYR_01653): Chemotaxis protein MotA (Motility protein A) [K02556]
* motB (EPYR_01026): Chemotaxis protein motB (Motility protein B) [K02557]
* motB (EPYR_01654): Chemotaxis protein MotB (Motility protein B) [K02557]
* fFlgM (EPYR_01007): Negative regulator of flagellin synthesis [K02398]
* flgM (EPYR_02335): Negative regulator of flagellin synthesis [K02398]
* flgN (EPYR_01006): Flagella synthesis protein flgN [K02399]
* flgN (EPYR_02336): Flagella synthesis protein flgN [K02399]
* EPYR_03070: putative ABC transport system, periplasmic component [K02424]
* fliZ (EPYR_01615): Protein FliZ [K02425]
* rpoD (EPYR_00437): RNA polymerase sigma factor rpoD (Sigma-70) [K03086]
* flhD (EPYR_01023): Transcriptional activator FlhD [K02403]
* flhD (EPYR_01651): Transcriptional activator FlhD [K02403]
* flhC (EPYR_01024): Flagellar transcriptional activator FlhC [K02402]
* flhC (EPYR_01652): Flagellar transcriptional activator FhC [K02402]
* rpoN (EPYR_00342): RNA polymerase sigma-54 factor [K03092]
* fliA (EPYR_01022): RNA polymerase sigma factor FliA/RpoD [K02405]
* fliA (EPYR_01614): RNA polymerase sigma factor FliA/RpoD [K02405]

This pathway is Flagellar assembly - Erwinia pyrifoliae DSM 12163.
KEGG pathway epr02040
Class: Cellular Processes > Cell motility

[Related pathways]
* Bacterial chemotaxis; Bacterial secretion system
